Organism: Parvularcula marina. Proteins placed by automatic annotation (unreviewed entries).

Sub-pathway: L-serine from 3-phospho-D-glycerate
Step 1 of 3: phosphoglycerate dehydrogenase (EC 1.1.1.95); 2-oxoglutarate reductase (EC 1.1.1.399). Genes: DX908_15870 (A0A371R8H2)
  (2R)-3-phosphoglycerate + NAD(+) = 3-phosphooxypyruvate + NADH + H(+) [RHEA:12641]
  (R)-2-hydroxyglutarate + NAD(+) = 2-oxoglutarate + NADH + H(+) [RHEA:49612]
Step 2 of 3: phosphoserine transaminase (EC 2.6.1.52). Genes: DX908_15865 (A0A371R8K0)
  O-phospho-L-serine + 2-oxoglutarate = 3-phosphooxypyruvate + L-glutamate [RHEA:14329]
Step 3 of 3: phosphoserine phosphatase (EC 3.1.3.3). Genes: serB (DX908_14920, A0A371R7Y5)
  O-phospho-D-serine + H2O = D-serine + phosphate [RHEA:24873]
  O-phospho-L-serine + H2O = L-serine + phosphate [RHEA:21208]

Pathway: L-serine biosynthesis (amino-acid biosynthesis) in Parvularcula marina.
